# Nucleocytoplasmic transport - Aspergillus chevalieri
KEGG pathway ache03013
Organism: Aspergillus chevalieri (Eukaryotes > Fungi > Ascomycetes > Eurotiomycetes)
The steps and any description are KEGG's general ones. This genome's genes are matched to them by orthology.
Only part of this genome's gene assignments is listed here.
Class: Genetic Information Processing > Translation

## Genes
* TEF1_1 (ACHE_11065A): translation elongation factor EF-1 alpha [K03231]
* NMD3 (ACHE_60315A): 60S ribosomal export protein NMD3 [K07562]
* GSP1 (ACHE_10147A): GTP-binding nuclear protein gsp1/Ran [K07936]
* ACHE_10542A: uncharacterized protein [K09291]
* UBC9 (ACHE_20587S): ubiquitin-conjugating enzyme E2 I [K10577]
* SUB2 (ACHE_50852A): suppressor of the cold-sensitive snRNP biogenesis mutant brr1-1 [K12812; EC 5.6.2.7]
* ACHE_30154S: uncharacterized protein [K12877]
* ACHE_31075S: uncharacterized protein [K12878]
* CBC2 (ACHE_50388S): nuclear cap-binding protein subunit 2 [K12883]
* FAL1 (ACHE_51013S): RNA helicase [K13025; EC 5.6.2.7]
* SEC13 (ACHE_20391S): protein transport protein SEC13 [K14004]
* MEX67 (ACHE_11697A): nuclear RNA export factor [K14284]
* LOS1 (ACHE_60889A): exportin-T [K14288]
* CRM1 (ACHE_31011A): exportin-1 [K14290]
* KAP95 (ACHE_30720S): importin subunit beta-1 [K14293]
* GLE2 (ACHE_30980S): mRNA export factor [K14298]
* SEH1 (ACHE_40639A): nucleoporin SEH1 [K14299]
* NUP84 (ACHE_30144S): nuclear pore complex protein Nup107 [K14301]
* NSP1 (ACHE_20735S): nuclear pore complex protein Nup62 [K14306]
* ACHE_20611A: uncharacterized protein [K14315]
* ACHE_30419A: uncharacterized protein [K14326; EC 5.6.2.5, 5.6.2.3]
* SRP1 (ACHE_60394S): importin subunit alpha-6/7 [K15042]
* MTR10 (ACHE_61001A): transportin-3 [K15436]
* CSE1 (ACHE_50158A): exportin-2 (importin alpha re-exporter) [K18423]
* DBP5 (ACHE_40054A): RNA helicase required for poly(A+) mRNA export [K18655; EC 5.6.2.7]
* ACHE_50673S: uncharacterized protein [K18724]
* ACHE_11137S: uncharacterized protein [K20222]
* ACHE_60414S: uncharacterized protein [K20224]
